Organism: Elsinoe australis. Proteins placed by automatic annotation (unreviewed entries).

Sub-pathway: protoheme from protoporphyrin-IX
Step 1 of 1: protoporphyrin ferrochelatase (EC 4.98.1.1). Genes: B9Z65_1637 (A0A2P7YGH6)
  heme b + 2 H(+) = protoporphyrin IX + Fe(2+) [RHEA:22584]

Pathway: protoheme biosynthesis (porphyrin-containing compound metabolism) in Elsinoe australis.
